IMP biosynthesis via de novo pathway in Thiospirillum jenense

Class: Purine metabolism. Proteins placed by automatic annotation (unreviewed entries).

Sub-pathway: IMP from 5-formamido-1-(5-phospho-D-ribosyl)imidazole-4-carboxamide
Step 1 of 1: IMP cyclohydrolase (EC 3.5.4.10); phosphoribosylaminoimidazolecarboxamide formyltransferase (EC 2.1.2.3). Genes: purH (HUK38_13875, A0A839HQD8)
  IMP + H2O = 5-formamido-1-(5-phospho-D-ribosyl)imidazole-4-carboxamide [RHEA:18445]
  (6R)-10-formyltetrahydrofolate + 5-amino-1-(5-phospho-beta-D-ribosyl)imidazole-4-carboxamide = 5-formamido-1-(5-phospho-D-ribosyl)imidazole-4-carboxamide + (6S)-5,6,7,8-tetrahydrofolate [RHEA:22192]

Sub-pathway: N(1)-(5-phospho-D-ribosyl)glycinamide from 5-phospho-alpha-D-ribose 1-diphosphate
Step 1 of 2: amidophosphoribosyltransferase (EC 2.4.2.14). Genes: purF (HUK38_02710, A0A839H6N0)
  5-phospho-beta-D-ribosylamine + L-glutamate + diphosphate = 5-phospho-alpha-D-ribose 1-diphosphate + L-glutamine + H2O [RHEA:14905]
Step 2 of 2: phosphoribosylamine--glycine ligase (EC 6.3.4.13). Genes: purD (HUK38_13890, A0A839HFY7)
  5-phospho-beta-D-ribosylamine + glycine + ATP = N(1)-(5-phospho-beta-D-ribosyl)glycinamide + ADP + phosphate + H(+) [RHEA:17453]

Sub-pathway: N(2)-formyl-N(1)-(5-phospho-D-ribosyl)glycinamide from N(1)-(5-phospho-D-ribosyl)glycinamide (10-formyl THF route)
Step 1 of 1: phosphoribosylglycinamide formyltransferase 1 (EC 2.1.2.2). Genes: purN (HUK38_01690, A0A839H686)
  N(1)-(5-phospho-beta-D-ribosyl)glycinamide + (6R)-10-formyltetrahydrofolate = N(2)-formyl-N(1)-(5-phospho-beta-D-ribosyl)glycinamide + (6S)-5,6,7,8-tetrahydrofolate + H(+) [RHEA:15053]

Sub-pathway: 5-amino-1-(5-phospho-D-ribosyl)imidazole from N(2)-formyl-N(1)-(5-phospho-D-ribosyl)glycinamide
Step 1 of 2: phosphoribosylformylglycinamidine synthase (EC 6.3.5.3). Genes: purL (HUK38_11910, A0A839HNJ5)
  N(2)-formyl-N(1)-(5-phospho-beta-D-ribosyl)glycinamide + L-glutamine + ATP + H2O = 2-formamido-N(1)-(5-O-phospho-beta-D-ribosyl)acetamidine + L-glutamate + ADP + phosphate + H(+) [RHEA:17129]
Step 2 of 2: phosphoribosylformylglycinamidine cyclo-ligase (EC 6.3.3.1). Genes: purM (HUK38_01695, A0A839H428)
  2-formamido-N(1)-(5-O-phospho-beta-D-ribosyl)acetamidine + ATP = 5-amino-1-(5-phospho-beta-D-ribosyl)imidazole + ADP + phosphate + H(+) [RHEA:23032]

Sub-pathway: 5-amino-1-(5-phospho-D-ribosyl)imidazole-4-carboxylate from 5-amino-1-(5-phospho-D-ribosyl)imidazole (N5-CAIR route)
Step 1 of 2: 5-(carboxyamino)imidazole ribonucleotide synthase (EC 6.3.4.18). Genes: purK (HUK38_00020, A0A839H201)
  5-amino-1-(5-phospho-beta-D-ribosyl)imidazole + hydrogencarbonate + ATP = 5-carboxyamino-1-(5-phospho-D-ribosyl)imidazole + ADP + phosphate + 2 H(+) [RHEA:19317]
Step 2 of 2: 5-(carboxyamino)imidazole ribonucleotide mutase (EC 5.4.99.18). Genes: purE (HUK38_00025, A0A839HAQ7)
  5-carboxyamino-1-(5-phospho-D-ribosyl)imidazole + H(+) = 5-amino-1-(5-phospho-D-ribosyl)imidazole-4-carboxylate [RHEA:13193]

Sub-pathway: 5-amino-1-(5-phospho-D-ribosyl)imidazole-4-carboxamide from 5-amino-1-(5-phospho-D-ribosyl)imidazole-4-carboxylate
Step 1 of 2: phosphoribosylaminoimidazolesuccinocarboxamide synthase (EC 6.3.2.6). Genes: purC (HUK38_00040, A0A839HC51)
  5-amino-1-(5-phospho-D-ribosyl)imidazole-4-carboxylate + L-aspartate + ATP = (2S)-2-[5-amino-1-(5-phospho-beta-D-ribosyl)imidazole-4-carboxamido]succinate + ADP + phosphate + 2 H(+) [RHEA:22628]
Step 2 of 2: adenylosuccinate lyase (EC 4.3.2.2). Genes: purB (HUK38_03210, A0A839HDZ9)
  N(6)-(1,2-dicarboxyethyl)-AMP = fumarate + AMP [RHEA:16853]
  (2S)-2-[5-amino-1-(5-phospho-beta-D-ribosyl)imidazole-4-carboxamido]succinate = 5-amino-1-(5-phospho-beta-D-ribosyl)imidazole-4-carboxamide + fumarate [RHEA:23920]

Sub-pathway: formate from 10-formyl-5,6,7,8-tetrahydrofolate
Step 1 of 1: formyltetrahydrofolate deformylase (EC 3.5.1.10). Genes: purU (HUK38_10365, A0A839HIZ6)
  (6R)-10-formyltetrahydrofolate + H2O = (6S)-5,6,7,8-tetrahydrofolate + formate + H(+) [RHEA:19833]
